Organism: Aquilegia oxysepala
Source: MapMan bin assignment (PLAZA 5.0)

Cytosolic pyrophosphatase (5):
Aqoxy2G02014, Aqoxy4G03004, Aqoxy5G01590, Aqoxy5G04352, Aqoxy6G00223

Plastidial pyrophosphatase (1):
Aqoxy6G00611

Proton-translocating pyrophosphatase (1):
Aqoxy7G03603

MapMan bin: Multi-process regulation > pyrophosphate homeostasis
Identifier: 27.6
Parent bin: Multi-process regulation
Child terms with annotated genes: Multi-process regulation > pyrophosphate homeostasis > cytosolic pyrophosphatase (5); Multi-process regulation > pyrophosphate homeostasis > plastidial pyrophosphatase (1); Multi-process regulation > pyrophosphate homeostasis > proton-translocating pyrophosphatase (VHP1) (1)
